Lipopolysaccharide biosynthesis in Alistipes finegoldii DSM 17242
Subsystem of AGORA2 Alistipes finegoldii DSM 17242, a genome-scale metabolic model of Alistipes finegoldii DSM 17242, version 2.01. It holds 30 reactions and 12 genes.

reaction | equation | compartment | EC | gene rule | PMID
KDOPSr: 3-deoxy-D-manno-octulosonic-acid 8-phosphate synthease, reversible | D-Arabinose 5-phosphate + H2O + Phosphoenolpyruvate <=> 3-Deoxy-D-manno-octulosonate 8-phosphate + phosphate | cytosol | 2.5.1.55 | g.27343.CDS.2258 | -
KDOPP: 3-deoxy-manno-octulosonate-8-phosphatase | H2O + 3-Deoxy-D-manno-octulosonate 8-phosphate => 3-Deoxy-D-manno-2-octulosonate + phosphate | cytosol | 3.1.3.45 | g.27343.CDS.1633 | -
KDOCT2: 3-deoxy-manno-octulosonate cytidylyltransferase | CTP + 3-Deoxy-D-manno-2-octulosonate => CMP-3-deoxy-D-manno-octulosonate + Diphosphate | cytosol | 2.7.7.38 | g.27343.CDS.2156 or g.27343.CDS.2823 | -
CDOSKT: 3-deoxy-D-manno-octulosonic acid transferase | CMP-3-deoxy-D-manno-octulosonate + KDO-lipid IV(A) <=> CMP + H+ + KDO(2)-lipid IV(A) | cytosol | 2.4.99.13 | g.27343.CDS.276 | -
EDTXS1: Endotoxin Synthesis (lauroyl transferase) | Dodecanoyl-ACP (n-C12:0ACP) + KDO(2)-lipid IV(A) => acyl carrier protein + KDO(2)-lipid IV(A) with laurate | cytosol | 2.3.1.- | g.27343.CDS.2375 | -
EDTXS2: Endotoxin Synthesis (myristoyl transferase) | KDO(2)-lipid IV(A) with laurate + Myristoyl-ACP (n-C14:0ACP) => acyl carrier protein + KDO(2)-lipid (A) | cytosol | 2.3.1.- | - | -
HEPT1: heptosyltransferase I (LPS core synthesis) | ADP-L-glycero-D-manno-heptose + KDO(2)-lipid (A) => ADP + H+ + heptosyl-kdo2-lipidA | cytosol | 2.4.1.- | - | -
HEPT2: heptosyltransferase II (LPS core synthesis) | ADP-L-glycero-D-manno-heptose + heptosyl-kdo2-lipidA => ADP + H+ + heptosyl-heptosyl-kdo2-lipidA | cytosol | 2.4.1.- | - | -
HEPK1: LPS heptose kinase I (LPS core synthesis) | ATP + heptosyl-heptosyl-kdo2-lipidA => ADP + H+ + phospho-heptosyl-heptosyl-kdo2-lipidA | cytosol | 2.7.1.166 | - | -
HEPT3: heptosyltransferase III (LPS core synthesis) | ADP-L-glycero-D-manno-heptose + phospho-heptosyl-heptosyl-kdo2-lipidA => ADP + H+ + heptosyl-phospho-heptosyl-heptosyl-kdo2-lipidA | cytosol | 2.4.1.- | - | -
HEPK2: LPS heptose kinase II (LPS core synthesis) | ATP + heptosyl-phospho-heptosyl-heptosyl-kdo2-lipidA => ADP + H+ + phospho-heptosyl-phospho-heptosyl-heptosyl-kdo2-lipidA | cytosol | 2.7.1.167 | - | -
MOAT3C: 3-deoxy-D-manno-octulosonic acid transferase III (LPS core biosynthesis) | CMP-3-deoxy-D-manno-octulosonate + phospho-heptosyl-phospho-heptosyl-heptosyl-kdo2-lipidA => CMP + H+ + kdo-phospho-heptosyl-phospho-heptosyl-heptosyl-kdo2-lipidA | cytosol | 2.4.99.12 | - | -
RHAT1: rhamnosyltransferase I (LPS core biosynthesis) | dTDP-L-rhamnose + kdo-phospho-heptosyl-phospho-heptosyl-heptosyl-kdo2-lipidA => dTDP + H+ + inner core oligosaccharide lipid A (E coli) | cytosol | 2.4.1.- | - | -
GLCTR1: glucosyltransferase I (LPS core synthesis) | inner core oligosaccharide lipid A (E coli) + UDPglucose => glucosyl-inner core oligosaccharide lipid A + H+ + UDP | cytosol | 2.4.1.- | - | -
GALT1: galactosyltransferase I (LPS core synthesis) | glucosyl-inner core oligosaccharide lipid A + UDPglucose => galactosyl-glucosyl-inner core oligosaccharide lipid A + H+ + UDP | cytosol | 2.4.1.- | - | -
GLCTR2: glucosyltransferase II (LPS core synthesis) | galactosyl-glucosyl-inner core oligosaccharide lipid A + UDPglucose => glucosyl-galactosyl-glucosyl-inner core oligosaccharide lipid A + H+ + UDP | cytosol | 2.4.1.- | - | -
GLCTR3: glucosyltransferase III (LPS core synthesis) | glucosyl-galactosyl-glucosyl-inner core oligosaccharide lipid A + UDPglucose => glucosyl-glucosyl-galactosyl-glucosyl-inner core oligosaccharide lipid A + H+ + UDP | cytosol | 2.4.1.- | - | -
HEPT4: heptosyltransferase IV (LPS core synthesis) | ADP-L-glycero-D-manno-heptose + glucosyl-glucosyl-galactosyl-glucosyl-inner core oligosaccharide lipid A => ADP + core oligosaccharide lipid A + H+ | cytosol | 2.4.1.56 | - | -
MOAT: 3-deoxy-D-manno-octulosonic acid transferase | CMP-3-deoxy-D-manno-octulosonate + 2,3,23-Tetrakis(beta-hydroxymyristoyl)-D-glucosaminyl-1,6-beta-D-glucosamine 1,4-bisphosphate => CMP + H+ + KDO-lipid IV(A) | cytosol | 2.4.99.12 | g.27343.CDS.276 | -
S7PIr: sedoheptulose 7-phosphate isomerase (reversible) | Sedoheptulose 7-phosphate <=> D-Glycero-D-manno-heptose 7-phosphate | cytosol | 5.3.1.- | - | -
GMHEPK: D-glycero-D-manno-heptose 7-phosphate kinase | ATP + D-Glycero-D-manno-heptose 7-phosphate => ADP + D-Glycero-D-manno-heptose 1,7-bisphosphate + H+ | cytosol | 2.7.1.167, 2.7.7.70 | - | -
GMHEPPA: D-glycero-D-manno-heptose 1,7-bisphosphate phosphatase | D-Glycero-D-manno-heptose 1,7-bisphosphate + H2O => D-Glycero-D-manno-heptose 1-phosphate + phosphate | cytosol | 3.1.3.82, 3.1.3.83 | - | -
GMHEPAT: D-glycero-D-manno-hepose 1-phosphate adenyltransferase | ATP + D-Glycero-D-manno-heptose 1-phosphate + H+ => ADP-D-glycero-D-manno-heptose + Diphosphate | cytosol | 2.7.1.167, 2.7.7.70 | - | -
AGMHE: ADP-D-glycero-D-manno-heptose epimerase | ADP-D-glycero-D-manno-heptose => ADP-L-glycero-D-manno-heptose | cytosol | 5.1.3.20 | - | -
TDPDRRr: dTDP-4-dehydrorhamnose reductase, reversible | dTDP-4-dehydro-6-deoxy-L-mannose(2-) + H+ + NADPH <=> dTDP-L-rhamnose + NADP+ | cytosol | 1.1.1.133 | (g.27343.CDS.2200 or g.27343.CDS.1826) or (g.27343.CDS.2200 or g.27343.CDS.1826) | -
UHGADA: UDP-3-O-acetylglucosamine deacetylase | H2O + UDP-3-O-(3-hydroxytetradecanoyl)-N-acetylglucosamine => Acetate + UDP-3-O-(3-hydroxytetradecanoyl)-D-glucosamine | cytosol | 3.5.1.108 | - | -
U23GAAT: UDP-3-O-(3-hydroxymyristoyl)glucosamine acyltransferase | (R)-3-Hydroxytetradecanoyl-[acyl-carrier protein] + UDP-3-O-(3-hydroxytetradecanoyl)-D-glucosamine => acyl carrier protein + H+ + UDP-2,3-bis(3-hydroxytetradecanoyl)glucosamine | cytosol | 2.3.1.191 | g.27343.CDS.423 | -
LPADSS: Lipid A disaccaride synthase | 2,3-Bis(3-hydroxytetradecanoyl)-beta-D-glucosaminyl 1-phosphate + UDP-2,3-bis(3-hydroxytetradecanoyl)glucosamine => H+ + Lipid A Disaccharide + UDP | cytosol | 2.4.1.182 | g.27343.CDS.1085 | -
TDSK: Tetraacyldisaccharide 4kinase | ATP + Lipid A Disaccharide => ADP + H+ + 2,3,23-Tetrakis(beta-hydroxymyristoyl)-D-glucosaminyl-1,6-beta-D-glucosamine 1,4-bisphosphate | cytosol | 2.7.1.130 | g.27343.CDS.2320 | -
USHD: UDP-sugar hydrolase | H2O + UDP-2,3-bis(3-hydroxytetradecanoyl)glucosamine => 2 H+ + 2,3-Bis(3-hydroxytetradecanoyl)-beta-D-glucosaminyl 1-phosphate + UMP | cytosol | 3.6.1.45 | g.27343.CDS.2887 | -